Pathway: Steroid degradation - Gottfriedia acidiceleris
KEGG pathway gaj00984
Organism: Gottfriedia acidiceleris (Prokaryotes > Bacteria > Bacilli > Gottfriedia)
The steps and any description are KEGG's general ones. This genome's genes are matched to them by orthology.
Class: Metabolism > Xenobiotics biodegradation and metabolism

## Reactions
  3-[(3aS,4S,5R,7aS)-5-Hydroxy-7a-methyl-1-oxooctahydro-1H-inden-4-yl]-3-oxopropanoyl-CoA => Acetyl-CoA + (3aS,4S,5R,7aS)-5-Hydroxy-7a-methyl-1-oxooctahydro-1H-indene-4-carboxyl-CoA. 3-[(3aS,4S,5R,7aS)-5-Hydroxy-7a-methyl-1-oxooctahydro-1H-inden-4-yl]-3-oxopropanoyl-CoA + CoA <=> (3aS,4S,5R,7aS)-5-Hydroxy-7a-methyl-1-oxooctahydro-1H-indene-4-carboxyl-CoA + Acetyl-CoA (R13479, EC 2.3.1.16). Catalysed by acetyl-CoA acyltransferase: MY490_12355, MY490_19595.
  9-Carboxy-6-methyl-3,7-dioxononanoyl-CoA => Acetyl-CoA + 7-Carboxy-4-methyl-5-oxoheptanoyl-CoA. 9-Carboxy-6-methyl-3,7-dioxononanoyl-CoA + CoA <=> 7-Carboxy-4-methyl-5-oxoheptanoyl-CoA + Acetyl-CoA (R13483, EC 2.3.1.16). Catalysed by acetyl-CoA acyltransferase: MY490_12355, MY490_19595.
  3,24-Dioxocholest-4-en-26-oyl-CoA => Propanoyl-CoA + 3-Oxochol-4-en-24-oyl-CoA. 3,24-Dioxocholest-4-en-26-oyl-CoA + CoA <=> 3-Oxochol-4-en-24-oyl-CoA + Propanoyl-CoA (R13467, EC 2.3.1.16). Catalysed by acetyl-CoA acyltransferase: MY490_12355, MY490_19595.
  3,22-Dioxochol-4-en-24-oyl-CoA => Acetyl-CoA + 3-Oxopregnene-20-carboxyl-CoA. 3,22-Dioxochol-4-en-24-oyl-CoA + CoA <=> 3-Oxopregnene-20-carboxyl-CoA + Acetyl-CoA (R13471, EC 2.3.1.16). Catalysed by acetyl-CoA acyltransferase: MY490_12355, MY490_19595.
